Lysine degradation - Bartonella australis
KEGG pathway baus00310
Organism: Bartonella australis (Prokaryotes > Bacteria > Alphaproteobacteria > Bartonella)
Derived from the reference map by orthology, which does not show that the pathway is active here.
Class: Metabolism > Amino acid metabolism

## Reactions
[Dihydrolipoyllysine-residue succinyltransferase] S-glutaryldihydrolipoyllysine => Glutaryl-CoA. Glutaryl-CoA + Enzyme N6-(dihydrolipoyl)lysine <=> CoA + [Dihydrolipoyllysine-residue succinyltransferase] S-glutaryldihydrolipoyllysine (R02571, EC 2.3.1.61). Catalysed by 2-oxoglutarate dehydrogenase E2 component (dihydrolipoamide succinyltransferase): sucB (BAnh1_12740).
Enzyme N6-(dihydrolipoyl)lysine => Enzyme N6-(lipoyl)lysine. Enzyme N6-(dihydrolipoyl)lysine + NAD+ <=> Enzyme N6-(lipoyl)lysine + NADH + H+ (R07618, EC 1.8.1.4). Catalysed by dihydrolipoyl dehydrogenase: pdhD1 (BAnh1_05030), pdhD2 (BAnh1_12730).
4-Trimethylammoniobutanal => 4-Trimethylammoniobutanoate. 4-Trimethylammoniobutanal + NAD+ + H2O <=> 4-Trimethylammoniobutanoate + NADH + H+ (R03283, EC 1.2.1.3). Catalysed by aldehyde dehydrogenase (NAD+): aldA (BAnh1_02110).
